A KEGG organism pathway
Organism: Desulfobacter hydrogenophilus (Prokaryotes > Bacteria > Thermodesulfobacteriota > Desulfobacter)
Projected from a reference pathway through KEGG orthologs, so not all of it need apply to this organism.
Only part of this genome's gene assignments is listed here.

## Reactions
  2,4-Diamino-6-nitrotoluene <=> 2,4-Diamino-6-hydroxylaminotoluene (R08034, EC 1.12.99.6). Catalysed by hydrogenase large subunit: EYB58_02980; hydrogenase small subunit: EYB58_02975.
  2,4-Diamino-6-hydroxylaminotoluene <=> 2,4,6-Triaminotoluene (R08035, EC 1.8.1.22). Catalysed by dissimilatory sulfite reductase alpha subunit: dsrA (EYB58_10380); dissimilatory sulfite reductase beta subunit: dsrB (EYB58_10385).

The pathway described above: Nitrotoluene degradation - Desulfobacter hydrogenophilus
KEGG pathway dhg00633
Class: Metabolism > Xenobiotics biodegradation and metabolism
